Oxidative Phosphorylation in Phormidium nigroviride PCC 7112
Subsystem of KBase model GCF_000317475.1, a genome-scale metabolic model of Phormidium nigroviride PCC 7112. It holds 13 reactions and 19 genes.
The model file names no subsystems; reactions are grouped by the subsystem or pathway that their identifiers have in BiGG, VMH, KEGG or MetaCyc, so a group may be only a fragment of its pathway.

1. quinone reductase, EC 1.6.5.2, 1.6.99.6
   NADPH + H+ + Ubiquinone-8 => NADP + Ubiquinol-8  (cytosol)
   Genes: OSC7112_RS15815 and OSC7112_RS16850 and OSC7112_RS14790 and OSC7112_RS15810 and OSC7112_RS15820

2. hydrogenase (ubiquinone-8: 2 protons), EC 1.18.99.1
   2 H+ [cytosol] + H2 [cytosol] + Ubiquinone-8 [cytosol] => 2 H+ [extracellular space] + Ubiquinol-8 [cytosol]
   Genes: OSC7112_RS09715

3. succinate dehyrdogenase
   FADH2 + Ubiquinone-8 => FAD + H+ + Ubiquinol-8  (cytosol)
   Genes: OSC7112_RS16545 and OSC7112_RS03835

4. quinone reductase, EC 1.6.5.2, 1.6.5.3
   NADH + H+ + 2-Demethylmenaquinone 8 => NAD + 2-Demethylmenaquinol 8  (cytosol)
   Genes: OSC7112_RS03630 and OSC7112_RS11620 and OSC7112_RS06380 and OSC7112_RS25495

5. NADH dehydrogenase (demethylmenaquinone-8 & 2.8 protons), EC 1.6.5.3
   NADH [cytosol] + 3.8 H+ [cytosol] + 2-Demethylmenaquinone 8 [cytosol] <=> NAD [cytosol] + 2.8 H+ [extracellular space] + 2-Demethylmenaquinol 8 [cytosol]
   Genes: OSC7112_RS15815 and OSC7112_RS16850 and OSC7112_RS14790 and OSC7112_RS15810 and OSC7112_RS15820

6. NAD(P) transhydrogenase, EC 1.6.1.1
   NADH [cytosol] + NADP [cytosol] + 2 H+ [extracellular space] <=> NAD [cytosol] + NADPH [cytosol] + 2 H+ [cytosol]
   Genes: OSC7112_RS04290 and OSC7112_RS04295 and OSC7112_RS04300

7. quinone reductase, EC 1.6.5.2, 1.6.99.6
   NADPH + H+ + 2-Demethylmenaquinone 8 => NADP + 2-Demethylmenaquinol 8  (cytosol)
   Genes: OSC7112_RS15815 and OSC7112_RS16850 and OSC7112_RS14790 and OSC7112_RS15810 and OSC7112_RS15820

8. Nitrate reductase (Ubiquinol-8), EC 1.7.99.4
   2 H+ [cytosol] + Nitrate [cytosol] + Ubiquinol-8 [cytosol] => H2O [cytosol] + 2 H+ [extracellular space] + Nitrite [cytosol] + Ubiquinone-8 [cytosol]
   Genes: OSC7112_RS28260

9. Nitrate reductase (Menaquinol-8)
   2 H+ [cytosol] + Nitrate [cytosol] + Menaquinol 8 [cytosol] <=> H2O [cytosol] + 2 H+ [extracellular space] + Nitrite [cytosol] + Menaquinone 8 [cytosol]
   Genes: OSC7112_RS11890 or OSC7112_RS28260

10. NADH dehydrogenase (menaquinone-8 & 0 protons), EC 1.6.5.3
   NADH + H+ + Menaquinone 8 => NAD + Menaquinol 8  (cytosol)
   Genes: OSC7112_RS03630 and OSC7112_RS11620 and OSC7112_RS06380 and OSC7112_RS25495

11. cytochrome oxidase bd (menaquinol-8: 2 protons)
   0.5 O2 [cytosol] + 2 H+ [cytosol] + Menaquinol 8 [cytosol] => H2O [cytosol] + 2 H+ [extracellular space] + Menaquinone 8 [cytosol]
   Genes: OSC7112_RS09715 or OSC7112_RS09710 or OSC7112_RS11060

12. NADH dehydrogenase (menaquinone-8 & 2 protons), EC 1.6.5.3
   NADH [cytosol] + 3 H+ [cytosol] + Menaquinone 8 [cytosol] => NAD [cytosol] + 2 H+ [extracellular space] + Menaquinol 8 [cytosol]
   Genes: OSC7112_RS15815 and OSC7112_RS16850 and OSC7112_RS14790 and OSC7112_RS15810 and OSC7112_RS15820

13. NADPH Quinone Reductase (Menaquinone-8), EC 1.6.99.6
   NADPH + H+ + Menaquinone 8 => NADP + Menaquinol 8  (cytosol)
   Genes: OSC7112_RS15815 and OSC7112_RS16850 and OSC7112_RS14790 and OSC7112_RS15810 and OSC7112_RS15820

Genes: OSC7112_RS15815, OSC7112_RS16850, OSC7112_RS14790, OSC7112_RS15810, OSC7112_RS15820, OSC7112_RS09715, OSC7112_RS16545, OSC7112_RS03835, OSC7112_RS03630, OSC7112_RS11620, OSC7112_RS06380, OSC7112_RS25495, OSC7112_RS04290, OSC7112_RS04295, OSC7112_RS04300, OSC7112_RS11890, OSC7112_RS28260, OSC7112_RS09710, OSC7112_RS11060